A KEGG organism pathway
Organism: Ovis aries (sheep) (Eukaryotes > Animals > Mammals > Artiodactyla)
Genes are placed on KEGG's reference pathway by orthology. The organism may not use every step.

## Interactions and regulation (reference wiring, genes placed by orthology)
  Key: -> activation, -| inhibition, => induced expression, =| repressed expression, --- binding, -+- dissociation, ..> indirect effect, -/- lost interaction, ... state change.
  Dopamine -> DRD2; DRD1; DRD5; DRD3/DRD4
  DRD2 -| TH (indirect effect)
  DRD5 -> GNAQ; GNAS/GNAL/101102411 [GNAS]
  GNAS/GNAL/101102411 [GNAS] -> ADCY5
  ADCY5 -> 3',5'-Cyclic AMP
  3',5'-Cyclic AMP -> PRKACB/PRKACA
  PRKACB/PRKACA -> CREB1 group (CREB1, ATF2, ATF4, CREB3L4, CREB3L2, CREB3L3, CREB3L1, CREB3, CREB5, ATF6B); PPP1R1B; CACNA1C/CACNA1D; GRIN2A/GRIN2B; GRIA1 group (GRIA1, GRIA2, GRIA3, GRIA4) (phosphorylation)
  PRKACB/PRKACA -> MAPK13 group (MAPK13, MAPK14, MAPK12, MAPK11, MAPK8, MAPK10, MAPK9) (indirect effect)
  PRKACB/PRKACA -| SCN1A (phosphorylation)
  MAPK13 group -> FOS
  PPP1R1B -| PPP1CC/PPP1CA/PPP1CB
  PPP1CC/PPP1CA/PPP1CB -| CACNA1C/CACNA1D; GRIN2A/GRIN2B; GRIA1 group (dephosphorylation)
  GNAQ -> PLCB1 group (PLCB1, PLCB4, PLCB2, PLCB3)
  PLCB1 group -> D-myo-Inositol 1,4,5-trisphosphate; Diacylglycerol
  D-myo-Inositol 1,4,5-trisphosphate -> ITPR1/ITPR2/ITPR3
  Diacylglycerol -> PRKCA/PRKCB/PRKCG
  PRKCA/PRKCB/PRKCG -> FOS
  DRD1 -> GNAQ; GNAS/GNAL/101102411 [GNAS]
  DRD1 --- CALY
  DRD2 -> SLC6A3
  DRD2 -> GNAI2 group (GNAI2, GNAI3, GNAI1, GNAO1, GNB1, GNB2, GNB3, GNB4, GNB5, GNG2, GNG3, GNG4, GNG5, GNG7, GNG8, GNG10, GNG11, GNG12, GNG14, GNG13, GNGT1, GNGT2); the complex of ARRB1/ARRB2 + PPP2CB group (PPP2CB, PPP2CA, PPP2R1B, PPP2R1A, PPP2R2C, PPP2R2A, PPP2R2B, PPP2R3A, PPP2R3C, PPP2R5C, PPP2R5B, PPP2R5E, PPP2R5D, PPP2R5A, 101108352 [PPP2C], 101109519 [PPP2R1], 114111443 [PPP2R1], 101116812 [PPP2R3])
  GNAI2 group -> KCNJ3 group (KCNJ3, KCNJ6, KCNJ9, KCNJ5); PLCB1 group
  GNAI2 group -| CACNA1A/CACNA1B; SCN1A; ADCY5
  DRD3/DRD4 -> GNAI2 group
  Calcium cation -> CALML4 group (CALML4, CALM1, CALM3, CALML6, CALM2, 101105840 [CALM], 105614854 [CALM], 121820456 [CALM]); PRKCA/PRKCB/PRKCG; CREB1 group
  CALML4 group -> PPP3CB/PPP3CC/PPP3CA; CAMK2G group (CAMK2G, CAMK2D, CAMK2B, CAMK2A)
  PPP3CB/PPP3CC/PPP3CA -| PPP1R1B; CACNA1C/CACNA1D (dephosphorylation)
  PPP2CB group -| AKT1/AKT3/AKT2 (dephosphorylation)
  AKT1/AKT3/AKT2 -| GSK3A/GSK3B (phosphorylation)
  GSK3A/GSK3B -| GRIN2A/GRIN2B; the complex of KIF5B/KIF5C/KIF5A + GRIA1 group (indirect effect)
  GSK3A/GSK3B -> the complex of CLOCK + BMAL1 (indirect effect)

## Genes
  MAOA (101106401): amine oxidase [flavin-containing] A [K00274; EC 1.4.3.4]
  MAOB (101106659): amine oxidase [flavin-containing] B [K00274; EC 1.4.3.4]
  TH (101120619): tyrosine 3-monooxygenase [K00501; EC 1.14.16.2]
  TOMT (101103091): transmembrane O-methyltransferase [K00545; EC 2.1.1.6]
  COMT (114108863): catechol O-methyltransferase [K00545; EC 2.1.1.6]
  DDC (101106765): aromatic-L-amino-acid decarboxylase isoform X1 [K01593; EC 4.1.1.28, 4.1.1.105]
  CALML4 (100037684): calmodulin-like protein 4 isoform X1 [K02183]
  101105840: calmodulin [K02183]
  CALM1 (101115216): calmodulin-1 isoform X2 [K02183]
  CALM3 (101116338): calmodulin-3 [K02183]
  CALML6 (101123572): LOW QUALITY PROTEIN: calmodulin-like protein 6 [K02183]
  105614854: calmodulin-alpha [K02183]
  121820456: calmodulin-1-like [K02183]
  CALM2 (443230): calmodulin [K02183]
  CLOCK (100171391): circadian locomoter output cycles protein kaput [K02223; EC 2.3.1.48]
  BMAL1 (443262): aryl hydrocarbon receptor nuclear translocator-like protein 1 [K02296]
  PRKCA (101110074): protein kinase C alpha type isoform X1 [K02677; EC 2.7.11.13]
  GSK3B (100169938): glycogen synthase kinase-3 beta [K03083; EC 2.7.11.26]
  PPP2R1B (101108511): serine/threonine-protein phosphatase 2A 65 kDa regulatory subunit A beta isoform isoform X2 [K03456]
  101109519: serine/threonine-protein phosphatase 2A regulatory subunit A [K03456]
  PPP2R1A (101115302): serine/threonine-protein phosphatase 2A 65 kDa regulatory subunit A alpha isoform [K03456]
  114111443: serine/threonine-protein phosphatase 2A regulatory subunit A [K03456]
  DRD1 (100568292): D(1A) dopamine receptor [K04144]
  DRD2 (101113525): D(2) dopamine receptor [K04145]
  DRD3 (101103110): dopamine receptor D3 [K04146]
  DRD4 (114110137): dopamine receptor D4 [K04147]
  CACNA1A (101120920): voltage-dependent P/Q-type calcium channel subunit alpha-1A isoform X1 [K04344]
  PRKACB (101108785): cAMP-dependent protein kinase catalytic subunit beta isoform X1 [K04345; EC 2.7.11.11]
  PRKACA (443094): cAMP-dependent protein kinase catalytic subunit alpha [K04345; EC 2.7.11.11]
  GNG12 (101115838): guanine nucleotide-binding protein G(I)/G(S)/G(O) subunit gamma-12 [K04347]
  GNG14 (106991180): putative guanine nucleotide-binding protein G(I)/G(S)/G(O) subunit gamma-14 [K04347]
  PPP3CB (101108104): serine/threonine-protein phosphatase 2B catalytic subunit beta isoform isoform X2 [K04348; EC 3.1.3.16]
  PPP3CC (101115429): serine/threonine-protein phosphatase 2B catalytic subunit gamma isoform isoform X4 [K04348; EC 3.1.3.16]
  PPP3CA (101122602): protein phosphatase 3 catalytic subunit alpha isoform X1 [K04348; EC 3.1.3.16]
  PPP2R2C (101102148): protein phosphatase 2, regulatory subunit B, gamma isoform X1 [K04354]
  PPP2R2A (101110299): serine/threonine-protein phosphatase 2A 55 kDa regulatory subunit B alpha isoform isoform X5 [K04354]
  PPP2R2B (101113409): serine/threonine-protein phosphatase 2A 55 kDa regulatory subunit B beta isoform isoform X6 [K04354]
  ATF4 (100216465): cyclic AMP-dependent transcription factor ATF-4 [K04374]
  FOS (443218): protein c-Fos [K04379]
  101108352: serine/threonine-protein phosphatase 2A catalytic subunit alpha isoform-like [K04382; EC 3.1.3.16]
  PPP2CB (101114930): serine/threonine-protein phosphatase 2A catalytic subunit beta isoform [K04382; EC 3.1.3.16]
  PPP2CA (443009): serine/threonine-protein phosphatase 2A catalytic subunit alpha isoform isoform X1 [K04382; EC 3.1.3.16]
  ARRB1 (101108418): beta-arrestin-1 isoform X1 [K04439]
  ARRB2 (101112493): beta-arrestin-2 isoform X1 [K04439]
  MAPK8 (101116201): mitogen-activated protein kinase 8 isoform X1 [K04440; EC 2.7.11.24]
  MAPK10 (101120665): mitogen-activated protein kinase 10 isoform X2 [K04440; EC 2.7.11.24]
  MAPK9 (101120826): mitogen-activated protein kinase 9 isoform X1 [K04440; EC 2.7.11.24]
  MAPK13 (100194428): mitogen-activated protein kinase 13 [K04441; EC 2.7.11.24]
  MAPK14 (100217411): mitogen-activated protein kinase 14 [K04441; EC 2.7.11.24]
  MAPK12 (101115956): mitogen-activated protein kinase 12 isoform X1 [K04441; EC 2.7.11.24]
  MAPK11 (101116223): mitogen-activated protein kinase 11 isoform X2 [K04441; EC 2.7.11.24]
  ATF2 (101108548): cyclic AMP-dependent transcription factor ATF-2 isoform X1 [K04450]
  AKT1 (100294652): RAC-alpha serine/threonine-protein kinase [K04456; EC 2.7.11.1]
  AKT3 (101118462): RAC-gamma serine/threonine-protein kinase isoform X2 [K04456; EC 2.7.11.1]
  AKT2 (101119242): RAC-beta serine/threonine-protein kinase [K04456; EC 2.7.11.1]
  CAMK2G (101108884): calcium/calmodulin-dependent protein kinase type II subunit gamma isoform X10 [K04515; EC 2.7.11.17]
  CAMK2D (101113850): calcium/calmodulin-dependent protein kinase type II subunit delta isoform X4 [K04515; EC 2.7.11.17]
  CAMK2B (101118870): calcium/calmodulin-dependent protein kinase type II subunit beta isoform X1 [K04515; EC 2.7.11.17]
  CAMK2A (443453): calcium/calmodulin-dependent protein kinase type II subunit alpha isoform X1 [K04515; EC 2.7.11.17]
  GNAO1 (101119495): guanine nucleotide-binding protein G(o) subunit alpha isoform X1 [K04534]
  GNB1 (101104166): guanine nucleotide-binding protein G(I)/G(S)/G(T) subunit beta-1 isoform X2 [K04536]
  GNB2 (101102864): guanine nucleotide-binding protein G(I)/G(S)/G(T) subunit beta-2 [K04537]
  GNB4 (101108976): guanine nucleotide-binding protein subunit beta-4 [K04538]
  GNB5 (101106267): guanine nucleotide-binding protein subunit beta-5 isoform X1 [K04539]
  GNG3 (101114066): guanine nucleotide-binding protein G(I)/G(S)/G(O) subunit gamma-3 [K04540]
  GNG4 (101114927): guanine nucleotide-binding protein G(I)/G(S)/G(O) subunit gamma-4 [K04541]
  GNG5 (101110631): guanine nucleotide-binding protein G(I)/G(S)/G(O) subunit gamma-5 [K04542]
  GNG7 (105611474): guanine nucleotide-binding protein G(I)/G(S)/G(O) subunit gamma-7 [K04543]
  GNG8 (101116593): guanine nucleotide-binding protein G(I)/G(S)/G(O) subunit gamma-8 [K04544]
  GNG10 (114112926): guanine nucleotide-binding protein G(I)/G(S)/G(O) subunit gamma-10 [K04545]
  GNG11 (100192421): guanine nucleotide-binding protein G(I)/G(S)/G(O) subunit gamma-11 [K04546]
  GNG13 (101112183): guanine nucleotide-binding protein G(I)/G(S)/G(O) subunit gamma-13 [K04547]
  GNGT1 (101114097): guanine nucleotide-binding protein G(T) subunit gamma-T1 isoform X1 [K04548]
  GNGT2 (105608415): guanine nucleotide-binding protein G(I)/G(S)/G(O) subunit gamma-T2 [K04549]
  GNAI2 (100302341): guanine nucleotide-binding protein G(i) subunit alpha-2 [K04630]
  GNAI3 (101103693): guanine nucleotide-binding protein G(i) subunit alpha-3 [K04630]
  GNAI1 (101116393): guanine nucleotide-binding protein G(i) subunit alpha-1 [K04630]
  101102411: neuroendocrine secretory protein 55 [K04632]
  GNAS (101115640): guanine nucleotide-binding protein G(s) subunit alpha isoforms short isoform X5 [K04632]
  GNAL (101105461): guanine nucleotide-binding protein G(olf) subunit alpha isoform X1 [K04633]
  GNAQ (101112295): guanine nucleotide-binding protein G(q) subunit alpha [K04634]
  SCN1A (101123531): sodium channel protein type 1 subunit alpha isoform X1 [K04833]
  CACNA1B (101122774): voltage-dependent N-type calcium channel subunit alpha-1B [K04849]
  CACNA1C (101116562): voltage-dependent L-type calcium channel subunit alpha-1C isoform X6 [K04850]
  CACNA1D (101106371): voltage-dependent L-type calcium channel subunit alpha-1D isoform X9 [K04851]
  ITPR1 (101108864): inositol 1,4,5-trisphosphate receptor type 1 isoform X4 [K04958]
  ITPR2 (101113317): inositol 1,4,5-trisphosphate receptor type 2 isoform X2 [K04959]
  ITPR3 (114109674): inositol 1,4,5-trisphosphate receptor type 3 isoform X2 [K04960]
  KCNJ3 (101115095): G protein-activated inward rectifier potassium channel 1 isoform X1 [K04997]
  KCNJ5 (101116101): G protein-activated inward rectifier potassium channel 4 [K04999]
  KCNJ6 (101117719): G protein-activated inward rectifier potassium channel 2 [K05000]
  KCNJ9 (101102032): G protein-activated inward rectifier potassium channel 3 [K05002]
  SLC6A3 (101111908): sodium-dependent dopamine transporter [K05036]
  GRIA1 (443271): glutamate receptor 1 isoform X3 [K05197]
  GRIA2 (443272): glutamate receptor 2 isoform X1 [K05198]
  GRIA3 (443273): glutamate receptor 3 isoform X2 [K05199]
  GRIA4 (443274): glutamate receptor 4 isoform X4 [K05200]
  GRIN2A (101106989): glutamate receptor ionotropic, NMDA 2A [K05209]
  GRIN2B (101118179): glutamate receptor ionotropic, NMDA 2B [K05210]
  DRD5 (101114778): D(1B) dopamine receptor [K05840]
  PLCB1 (101103585): 1-phosphatidylinositol 4,5-bisphosphate phosphodiesterase beta-1 isoform X1 [K05858; EC 3.1.4.11]
  PLCB4 (101106864): 1-phosphatidylinositol 4,5-bisphosphate phosphodiesterase beta-4 isoform X9 [K05858; EC 3.1.4.11]
  PLCB2 (101113074): 1-phosphatidylinositol 4,5-bisphosphate phosphodiesterase beta-2 isoform X1 [K05858; EC 3.1.4.11]
  PLCB3 (101116105): 1-phosphatidylinositol 4,5-bisphosphate phosphodiesterase beta-3 [K05858; EC 3.1.4.11]
  CREB1 (443118): cyclic AMP-responsive element-binding protein 1 isoform X1 [K05870]
  PPP1CC (101106284): serine/threonine-protein phosphatase PP1-gamma catalytic subunit [K06269; EC 3.1.3.16]
  PPP1CA (101119264): serine/threonine-protein phosphatase PP1-alpha catalytic subunit [K06269; EC 3.1.3.16]
  PPP1CB (101123197): serine/threonine-protein phosphatase PP1-beta catalytic subunit [K06269; EC 3.1.3.16]
  GNB3 (101110493): guanine nucleotide-binding protein G(I)/G(S)/G(T) subunit beta-3 [K07825]
  GNG2 (101106689): guanine nucleotide-binding protein G(I)/G(S)/G(O) subunit gamma-2 [K07826]
  ADCY5 (105602258): adenylate cyclase type 5 [K08045; EC 4.6.1.1]
  SLC18A2 (101104796): synaptic vesicular amine transporter [K08155]
  SLC18A1 (101121491): chromaffin granule amine transporter isoform X1 [K08155]
  GSK3A (101102753): glycogen synthase kinase-3 alpha [K08822; EC 2.7.11.26]
  CREB5 (101112976): cyclic AMP-responsive element-binding protein 5 isoform X2 [K09047]
  CREB3L4 (101107485): cyclic AMP-responsive element-binding protein 3-like protein 4 isoform X2 [K09048]
  CREB3L2 (101108743): cyclic AMP-responsive element-binding protein 3-like protein 2 [K09048]
  CREB3L3 (101113586): cyclic AMP-responsive element-binding protein 3-like protein 3 isoform X1 [K09048]
  CREB3L1 (101113882): cyclic AMP-responsive element-binding protein 3-like protein 1 [K09048]
  CREB3 (101114243): cyclic AMP-responsive element-binding protein 3 [K09048]
  ATF6B (101113631): cyclic AMP-dependent transcription factor ATF-6 beta isoform X2 [K09049]
  KIF5B (100037703): kinesin-1 heavy chain isoform X1 [K10396; EC 5.6.1.3]
  KIF5C (101113663): kinesin heavy chain [K10396; EC 5.6.1.3]
  KIF5A (101119383): kinesin heavy chain isoform X2 [K10396; EC 5.6.1.3]
  PPP2R3A (101114233): serine/threonine-protein phosphatase 2A regulatory subunit B'' subunit alpha isoform X2 [K11583]
  101116812: serine/threonine-protein phosphatase 2A regulatory subunit B'' [K11583]
  PPP2R3C (101119424): serine/threonine-protein phosphatase 2A regulatory subunit B'' subunit gamma [K11583]
  PPP2R5C (101102015): serine/threonine-protein phosphatase 2A 56 kDa regulatory subunit gamma isoform isoform X8 [K11584]
  PPP2R5B (101104699): serine/threonine-protein phosphatase 2A 56 kDa regulatory subunit beta isoform isoform X1 [K11584]
  PPP2R5E (101107792): serine/threonine-protein phosphatase 2A 56 kDa regulatory subunit epsilon isoform [K11584]
  PPP2R5D (101110885): serine/threonine-protein phosphatase 2A 56 kDa regulatory subunit delta isoform [K11584]
  PPP2R5A (101117264): serine/threonine-protein phosphatase 2A 56 kDa regulatory subunit alpha isoform isoform X1 [K11584]
  CALY (101118913): neuron-specific vesicular protein calcyon [K15493]
  PPP1R1B (101103077): protein phosphatase 1 regulatory subunit 1B isoform X1 [K15494]
  PRKCB (101118410): protein kinase C beta type isoform X1 [K19662; EC 2.7.11.13]
  PRKCG (101116423): protein kinase C gamma type [K19663; EC 2.7.11.13]

This pathway is Dopaminergic synapse - Ovis aries (sheep).
KEGG pathway oas04728
Class: Organismal Systems > Nervous system

Dopamine (DA) is an important and prototypical slow neurotransmitter in the mammalian brain, where it controls a variety of functions including locomotor activity, motivation and reward, learning and memory, and endocrine regulation. Once released from presynaptic axonal terminals, DA interacts with at least five receptor subtypes in the central nervous system (CNS), which have been divided into two groups: the D1-like receptors (D1Rs), comprising D1 and D5 receptors, both positively coupled to adenylyl cyclase and cAMP production, and the D2-like receptors (D2Rs), comprising D2, D3, and D4 receptors, whose activation results in inhibition of adenylyl cyclase and suppression of cAMP production. In addition, D1Rs and D2Rs modulate intracellular Ca2+ levels and a number of Ca2+ -dependent intracellular signaling processes. Through diverse cAMP- and Ca2+-dependent and - independent mechanisms, DA influences neuronal activity, synaptic plasticity, and behavior. Presynaptically localized D2Rs regulate synthesis and release of DA as the main autoreceptor of the dopaminergic system.
